Organism: Ramlibacter rhizophilus. Proteins placed by automatic annotation (unreviewed entries).

Sub-pathway: glutaryl-CoA from L-lysine
Step 6 of 6: dihydrolipoyllysine-residue succinyltransferase (EC 2.3.1.61). Genes: odhB (EZ242_04915, A0A4Z0BV92)
  N(6)-[(R)-dihydrolipoyl]-L-lysyl-[protein] + succinyl-CoA = N(6)-[(R)-S(8)-succinyldihydrolipoyl]-L-lysyl-[protein] + CoA [RHEA:15213]

Pathway: L-lysine degradation via saccharopine pathway (amino-acid degradation) in Ramlibacter rhizophilus.
